AMP biosynthesis via salvage pathway in Glaucomycena venus

Class: Purine metabolism. Proteins placed by automatic annotation (unreviewed entries).

Sub-pathway: AMP from adenine
Step 1 of 1: adenine phosphoribosyltransferase (EC 2.4.2.7). Genes: MVEN_01252900 (A0A8H6Y5P5)
  AMP + diphosphate = 5-phospho-alpha-D-ribose 1-diphosphate + adenine [RHEA:16609]

Not placed at a step:
Other members. Genes: MVEN_01487200 (A0A8H6XTN4)
